Organism: Canis lupus familiaris. Proteins placed by automatic annotation (unreviewed entries).

Sub-pathway: L-kynurenine from L-tryptophan
Step 1 of 2: tryptophan 2,3-dioxygenase (EC 1.13.11.11). Genes: TDO2 (A0A8I3NIH8)
  L-tryptophan + O2 = N-formyl-L-kynurenine [RHEA:24536]
Step 2 of 2: arylformamidase (EC 3.5.1.9). Genes: AFMID (A0A8I3NVJ6)
  N-formyl-L-kynurenine + H2O = L-kynurenine + formate + H(+) [RHEA:13009]

Pathway: L-tryptophan degradation via kynurenine pathway (amino-acid degradation) in Canis lupus familiaris.
